MapMan bin: Protein modification > S-nitrosylation
Species: Chara braunii
Database: MapMan bin assignment (PLAZA 5.0)
Identifier: 18.7
Parent bin: Protein modification
Child terms with annotated genes: Protein modification > S-nitrosylation > S-nitrosoglutathione reductase (GSNOR) (1)

Protein modification > S-nitrosylation > S-nitrosoglutathione reductase (GSNOR) (1):
CBR_g20450
